Pathway: alpha-Linolenic acid metabolism - Streptantibioticus cattleyicolor NRRL 8057 = DSM 46488
KEGG pathway scy00592
Organism: Streptantibioticus cattleyicolor NRRL 8057 = DSM 46488 (Prokaryotes > Bacteria > Actinomycetota > Streptantibioticus)
Derived from the reference map by orthology, which does not show that the pathway is active here.
Class: Metabolism > Lipid metabolism

Reactions
- OPC8-CoA => trans-2-Enoyl-OPC8-CoA. OPC8-CoA + FAD <=> trans-2-Enoyl-OPC8-CoA + FADH2 (R07888, EC 1.3.3.6). Catalysed by acyl-CoA oxidase: SCATT_p05130.
- 3-Oxo-OPC8-CoA => OPC6-CoA. OPC6-CoA + Acetyl-CoA <=> CoA + 3-Oxo-OPC8-CoA (R07891, EC 2.3.1.16). Catalysed by acetyl-CoA acyltransferase: SCATT_14460, SCATT_46760, SCATT_56210.
- OPC6-CoA => trans-2-Enoyl-OPC6-CoA. OPC6-CoA + FAD <=> trans-2-Enoyl-OPC6-CoA + FADH2 (R07892, EC 1.3.3.6). Catalysed by acyl-CoA oxidase: SCATT_p05130.
- 3-Oxo-OPC6-CoA => OPC4-CoA. OPC4-CoA + Acetyl-CoA <=> CoA + 3-Oxo-OPC6-CoA (R07895, EC 2.3.1.16). Catalysed by acetyl-CoA acyltransferase: SCATT_14460, SCATT_46760, SCATT_56210.
- OPC4-CoA => trans-2-Enoyl-OPC4-CoA. OPC4-CoA + FAD <=> trans-2-Enoyl-OPC4-CoA + FADH2 (R07896, EC 1.3.3.6). Catalysed by acyl-CoA oxidase: SCATT_p05130.
- 3-Oxo-OPC4-CoA => (+)-7-Isojasmonic acid CoA. (+)-7-Isojasmonic acid CoA + Acetyl-CoA <=> CoA + 3-Oxo-OPC4-CoA (R07899, EC 2.3.1.16). Catalysed by acetyl-CoA acyltransferase: SCATT_14460, SCATT_46760, SCATT_56210.

Compounds on the reference map, across all species
Phosphatidylcholine; (9S,13S,15Z)-12-Oxophyto-10,15-dienoate; (9Z,15Z)-(13S)-12,13-Epoxyoctadeca-9,11,15-trienoic acid; (9S,13S,15Z)-12-Oxo-10,11-dihydrophyto-15-enoate; 13(S)-HPOT; (9Z,12Z,15Z)-Octadecatrienoic acid; (-)-Jasmonic acid; 3-Hexenol; Methyl jasmonate; Stearidonic acid; Traumatic acid; Traumatin; 3-Hexenal; 12-Oxo-9(Z)-dodecenoic acid; 13(S)-HOT; (+)-7-Isojasmonic acid; (+)-7-Isomethyljasmonate; Etherolenic acid; Colnelenic acid; 9(S)-HPOT; 9-Oxononanoic acid; 3,6-Nonadienal; 9,10-EOT; 10-OPDA; 9(S)-HOT; OPC8-CoA; trans-2-Enoyl-OPC8-CoA; 3-Oxo-OPC8-CoA; OPC6-CoA; trans-2-Enoyl-OPC6-CoA; 3-Oxo-OPC6-CoA; OPC4-CoA; trans-2-Enoyl-OPC4-CoA; 3-Oxo-OPC4-CoA; (+)-7-Isojasmonic acid CoA; 2(R)-HPOT; 2(R)-HOT; Heptadecatrienal; Norlinolenic acid; Volicitin; 17-Hydroxylinolenic acid; (3Z)-Hex-3-en-1-yl acetate; 9-Hydroxy-12-oxo-10(E),15(Z)-octadecadienoic acid; 9-Hydroxy-12-oxo-15(Z)-octadecenoic acid
